One subsystem of phaeogem Pelvetia canaliculata, a genome-scale metabolic model of Pelvetia canaliculata: 4 reactions and 27 genes.

1. Guanosine 5'-monophosphate phosphohydrolase
   GMP + H2O -> phosphate + guanosine  (cytosol)
   Genes: (P_canaliculata_contig18278_9244_1) or (P_canaliculata_contig13713_4784_1) or (P_canaliculata_contig7618_21246_1) or (P_canaliculata_contig16491_7936_1) or (P_canaliculata_contig43383_16491_1) or (P_canaliculata_contig16110_7560_1) or (P_canaliculata_contig39260_15620_1) or (P_canaliculata_contig439_16590_1) or (P_canaliculata_contig12_2590_1) or (P_canaliculata_contig7703_21353_1 and P_canaliculata_contig1531_6676_1) or (P_canaliculata_contig112219_1581_1) or (P_canaliculata_contig15211_6571_1) or (P_canaliculata_contig9526_23553_1) or (P_canaliculata_contig91129_23070_1)

2. guanosine:orthophosphate ribosyltransferase
   guanosine + phosphate <-> guanine + α-D-ribose-1-phosphate  (cytosol)
   Genes: (P_canaliculata_contig2_10007_1) or (P_canaliculata_contig20_10045_1)

3. Guanine aminohydrolase
   H+ + H2O + guanine -> ammonium + xanthine  (cytosol)
   Genes: (P_canaliculata_contig6675_20092_1 and P_canaliculata_contig269_12509_1) or (P_canaliculata_contig8036_21767_1) or (P_canaliculata_contig3295_14218_1) or (P_canaliculata_contig149286_6218_1)

4. xanthine:NAD+ oxidoreductase
   xanthine + NAD+ + H2O <-> urate + NADH + H+  (cytosol)
   Genes: (P_canaliculata_contig117519_2273_1 and P_canaliculata_contig34969_14689_1 and P_canaliculata_contig165652_8013_1 and P_canaliculata_contig6036_19311_1) or (P_canaliculata_contig6036_19312_1) or (P_canaliculata_contig34969_14689_1) or (P_canaliculata_contig6036_19311_1)

Genes: P_canaliculata_contig6675_20092_1, P_canaliculata_contig269_12509_1, P_canaliculata_contig8036_21767_1, P_canaliculata_contig3295_14218_1, P_canaliculata_contig149286_6218_1, P_canaliculata_contig18278_9244_1, P_canaliculata_contig13713_4784_1, P_canaliculata_contig7618_21246_1, P_canaliculata_contig16491_7936_1, P_canaliculata_contig43383_16491_1, P_canaliculata_contig16110_7560_1, P_canaliculata_contig39260_15620_1, P_canaliculata_contig439_16590_1, P_canaliculata_contig12_2590_1, P_canaliculata_contig7703_21353_1, P_canaliculata_contig1531_6676_1, P_canaliculata_contig112219_1581_1, P_canaliculata_contig15211_6571_1, P_canaliculata_contig9526_23553_1, P_canaliculata_contig91129_23070_1, P_canaliculata_contig2_10007_1, P_canaliculata_contig20_10045_1, P_canaliculata_contig117519_2273_1, P_canaliculata_contig34969_14689_1, P_canaliculata_contig165652_8013_1, P_canaliculata_contig6036_19311_1, P_canaliculata_contig6036_19312_1

Subsystem: guanosine nucleotides degradation III